Organism: Aquilegia oxysepala
Source: MapMan bin assignment (PLAZA 5.0)

Genes assigned to this bin (1):
- Aqoxy7G00928

MapMan bin: Protein homeostasis > ubiquitin-proteasome system > N-degron pathways > Ac/N-degron pathway > Doa10 E3 ubiquitin ligase complex > E2 ubiquitin-conjugating component Ubc33/34
Identifier: 19.2.1.1.1.3
Parent bin: Protein homeostasis > ubiquitin-proteasome system > N-degron pathways > Ac/N-degron pathway > Doa10 E3 ubiquitin ligase complex
